EMBL GEMs Orientia tsutsugamushi str Boryong: Transport
Organism: Orientia tsutsugamushi str Boryong
44 reactions and 5 genes.
The model file names no subsystems; reactions are grouped by the subsystem or pathway that their identifiers have in BiGG, VMH, KEGG or MetaCyc, so a group may be only a fragment of its pathway.

- Phosphoenolpyruvate [cytosol] + N-Acetyl-D-glucosamine [extracellular space] -> N-Acetyl-D-glucosamine 6-phosphate [cytosol] + Pyruvate [cytosol]. N-Acetyl-D-glucosamine transport via PEP:Pyr PTS, no gene assigned.
- Putrescine [cytosol] + Agmatine [periplasm] <-> Agmatine [cytosol] + Putrescine [periplasm]. Agmatine/putrescine antiporter (periplasm), no gene assigned.
- AMP [extracellular space] + H+ [extracellular space] <-> AMP [cytosol] + H+ [cytosol]. AMP transport inout via proton symport, no gene assigned.
- L-Asparagine [extracellular space] + H+ [extracellular space] <-> L-Asparagine [cytosol] + H+ [cytosol]. L asparagine reversible transport via proton symport, no gene assigned.
- L-Aspartate [extracellular space] + H+ [extracellular space] <-> L-Aspartate [cytosol] + H+ [cytosol]. L aspartate reversible transport via proton symport, encoded by WP_041621119.1.
- Calcium [cytosol] + H+ [extracellular space] <-> H+ [cytosol] + Calcium [extracellular space]. Calcium transport inout via proton antiporter, no gene assigned.
- Citrate [extracellular space] + H+ [extracellular space] + Zinc [extracellular space] -> Citrate [cytosol] + H+ [cytosol] + Zinc [cytosol]. Citrate transport in via Zn complex, no gene assigned.
- H+ [cytosol] + 2 Chloride [extracellular space] <-> 2 Chloride [cytosol] + H+ [extracellular space]. Chloride transport via proton antiport (2:1) (periplasm), no gene assigned.
- CMP [extracellular space] + H+ [extracellular space] <-> CMP [cytosol] + H+ [cytosol]. CMP transport inout via proton symport, no gene assigned.
- CoA [extracellular space] <-> CoA [cytosol]. COAt, no gene assigned.
- ATP [cytosol] + H2O [cytosol] + Cu2+ [extracellular space] -> ADP [cytosol] + Cu2+ [cytosol] + H+ [cytosol] + Phosphate [cytosol]. Copper transport via ABC system (EC 3.6.3.4), no gene assigned.
- Cys-Gly [extracellular space] + H+ [extracellular space] -> Cys-Gly [cytosol] + H+ [cytosol]. Cys Gly transport in via symport, no gene assigned.
- Cytidine [extracellular space] + H+ [extracellular space] -> Cytidine [cytosol] + H+ [cytosol]. Cytidine transport in via proton symport, no gene assigned.
- D-Alanine [extracellular space] + H+ [extracellular space] <-> D-Alanine [cytosol] + H+ [cytosol]. D-alanine transport via proton symport, no gene assigned.
- Dodecanoate (n-C12:0) [periplasm] + H+ [periplasm] -> Dodecanoate (n-C12:0) [cytosol] + H+ [cytosol]. Dodecanoate transport via proton symport, no gene assigned.
- ATP [cytosol] + H2O [cytosol] + Fe2+ [extracellular space] -> ADP [cytosol] + Fe2+ [cytosol] + H+ [cytosol] + Phosphate [cytosol]. Iron (II) transport via ABC system, encoded by WP_011944707.1 or WP_011945057.1.
- H+ [extracellular space] + Folate [extracellular space] <-> H+ [cytosol] + Folate [cytosol]. Folate transport via proton simport, no gene assigned.
- Fumarate [extracellular space] + H+ [extracellular space] <-> Fumarate [cytosol] + H+ [cytosol]. Fumarate reversible transport via symport, encoded by WP_041621119.1.
- L-Glutamate [extracellular space] + H+ [extracellular space] <-> L-Glutamate [cytosol] + H+ [cytosol]. L glutamate transport via proton symport  reversible, encoded by WP_041621119.1.
- L-Glutamate [extracellular space] + Sodium [extracellular space] -> L-Glutamate [cytosol] + Sodium [cytosol]. Na+/glutamate symport, encoded by WP_041621119.1.
- Glycine betaine [extracellular space] + H+ [extracellular space] <-> Glycine betaine [cytosol] + H+ [cytosol]. Glycine betaine transport via proton symport, reversible, no gene assigned.
- GMP [extracellular space] + H+ [extracellular space] <-> GMP [cytosol] + H+ [cytosol]. GMP transport inout via proton symport, no gene assigned.
- H+ [periplasm] + Hexadecanoate (n-C16:0) [periplasm] -> H+ [cytosol] + Hexadecanoate (n-C16:0) [cytosol]. Hexadecanoate transport via proton symport, no gene assigned.
- H+ [extracellular space] + L-Histidine [extracellular space] <-> H+ [cytosol] + L-Histidine [cytosol]. L histidine reversible transport via proton symport, no gene assigned.
- H+ [extracellular space] + L-Isoleucine [extracellular space] <-> H+ [cytosol] + L-Isoleucine [cytosol]. L isoleucine reversible transport via proton symport, no gene assigned.
- H+ [extracellular space] + L-Leucine [extracellular space] <-> H+ [cytosol] + L-Leucine [cytosol]. L leucine reversible transport via proton symport, no gene assigned.
- H+ [extracellular space] + L-Malate [extracellular space] <-> H+ [cytosol] + L-Malate [cytosol]. L malate reversible transport via proton symport, encoded by WP_041621119.1.
- H+ [periplasm] + L-Malate [periplasm] <-> H+ [cytosol] + L-Malate [cytosol]. Malate transport via diffusion (periplasm to cytosol), no gene assigned.
- Magnesium [extracellular space] -> Magnesium [cytosol]. Magnesium transport in/out via permease (no H+), encoded by WP_011944502.1.
- H+ [extracellular space] + Mn2+ [extracellular space] -> H+ [cytosol] + Mn2+ [cytosol]. Manganese transport in via proton symport, no gene assigned.
- H+ [extracellular space] + Nitrate [extracellular space] -> H+ [cytosol] + Nitrate [cytosol]. Nitrate transport in via proton symport, no gene assigned.
- H+ [periplasm] + Octadecanoate (n-C18:0) [periplasm] -> H+ [cytosol] + Octadecanoate (n-C18:0) [cytosol]. Octadecanoate transport via proton symport, encoded by WP_011945036.1.
- H+ [periplasm] + Octadecenoate (n-C18:1) [periplasm] -> H+ [cytosol] + Octadecenoate (n-C18:1) [cytosol]. Octadecenoate transport via proton symport, encoded by WP_011945036.1.
- Phthiocerol dimycocerosate A (Mtb) [cytosol] -> Phthiocerol dimycocerosate A (Mtb) [extracellular space]. Pdima translocase, no gene assigned.
- H+ [extracellular space] + L-Phenylalanine [extracellular space] <-> H+ [cytosol] + L-Phenylalanine [cytosol]. L phenylalanine reversible transport via proton symport, no gene assigned.
- ATP [cytosol] + H2O [cytosol] + Diphosphate [extracellular space] -> ADP [cytosol] + H+ [cytosol] + Phosphate [cytosol] + Diphosphate [cytosol]. Diphosphate transport in via ABC system, no gene assigned.
- H+ [extracellular space] + Riboflavin [extracellular space] -> H+ [cytosol] + Riboflavin [cytosol]. Riboflavin transport in via proton symport, no gene assigned.
- H+ [extracellular space] + L-Serine [extracellular space] <-> H+ [cytosol] + L-Serine [cytosol]. L serine reversible transport via proton symport, no gene assigned.
- H+ [extracellular space] + Sulfate [extracellular space] -> H+ [cytosol] + Sulfate [cytosol]. Sulfate transport in via proton symport, no gene assigned.
- Sulfur [extracellular space] <-> Sulfur [cytosol]. Sulfur diffusion, spontaneous (no gene).
- H+ [extracellular space] + L-Tryptophan [extracellular space] <-> H+ [cytosol] + L-Tryptophan [cytosol]. L tryptophan reversible transport via proton symport, no gene assigned.
- H+ [periplasm] + Tetradecanoate (n-C14:0) [periplasm] -> H+ [cytosol] + Tetradecanoate (n-C14:0) [cytosol]. Tetradecanoate transport via proton symport, no gene assigned.
- H+ [extracellular space] + L-Tyrosine [extracellular space] <-> H+ [cytosol] + L-Tyrosine [cytosol]. L tyrosine reversible transport via proton symport, no gene assigned.
- H+ [extracellular space] + L-Valine [extracellular space] <-> H+ [cytosol] + L-Valine [cytosol]. L valine reversible transport via proton symport, no gene assigned.